Glycine, serine and threonine metabolism in Malonomonas rubra DSM 5091
Subsystem of EMBL GEMs Malonomonas rubra DSM 5091, a genome-scale metabolic model of Malonomonas rubra DSM 5091. It holds 4 reactions and 5 genes.
The model file names no subsystems; reactions are grouped by the subsystem or pathway that their identifiers have in BiGG, VMH, KEGG or MetaCyc, so a group may be only a fragment of its pathway.

1. Betaine-aldehyde dehydrogenase, EC 1.2.1.8
   Betaine aldehyde + H2O + Nicotinamide adenine dinucleotide -> Glycine betaine + 2 H+ + Nicotinamide adenine dinucleotide - reduced  (cytosol)

2. Glycine-cleavage complex, EC 1.4.4.2
   Glycine + H+ + Lipoylprotein -> CO2 + S Aminomethyldihydrolipoylprotein  (cytosol)
   Genes: WP_072904816.1 and WP_072904817.1 and WP_072904818.1 and WP_072909804.1

3. Dihydrolipoamide dehydrogenase
   Nicotinamide adenine dinucleotide + Dihydrolipoyl carrier protein LarG -> H+ + Nicotinamide adenine dinucleotide - reduced + Lipoyl carrier protein LarG  (cytosol)

4. SER AL, EC 4.3.1.19
   L-Serine -> H+ + Pyruvate + Ammonia  (cytosol)
   Genes: WP_072905218.1

Genes: WP_072904816.1, WP_072904817.1, WP_072904818.1, WP_072909804.1, WP_072905218.1